Oxidative phosphorylation in Staphylococcus argensis

Class: Energy metabolism. Proteins placed by automatic annotation (unreviewed entries).

Member. Genes: qoxB (CD039_02690, A0A2K4FE90)
  2 a quinol + O2 = 2 a quinone + 2 H2O [RHEA:55376]
